Lysine metabolism in Bacteroides sp D2
Subsystem of AGORA2 Bacteroides sp D2, a genome-scale metabolic model of Bacteroides sp D2, version 2.01. It holds 9 reactions and 11 genes.

- L-Aspartate 4-semialdehyde + Pyruvate <-> 4-hydroxy-tetrahydrodipicolinate + H2O + H+ in the cytosol. 4-hydroxy-tetrahydrodipicolinate synthase, encoded by 556259.3.4312.peg.
- 4-hydroxy-tetrahydrodipicolinate + H+ + NADH <-> H2O + NAD+ + 2,3,4,5-Tetrahydrodipicolinate in the cytosol. 4-hydroxy-tetrahydrodipicolinate reductase, encoded by 556259.3.2999.peg.
- LL-2,6-Diaminoheptanedioate + 2-Oxoglutarate <-> L-glutamate + H2O + H+ + 2,3,4,5-Tetrahydrodipicolinate in the cytosol. L,L-diaminopimelate aminotransferase (EC 2.6.1.83), encoded by 556259.3.peg.4166. MetaNetX MNXR33992.
- H2O + N6-Acetyl-LL-2,6-diaminoheptanedioate <-> LL-2,6-Diaminoheptanedioate + Acetate in the cytosol. N-acetyl-L,L-diaminopimelate deacetylase (EC 3.5.1.47), encoded by 556259.3.4167_17.peg. MetaNetX MNXR6536.
- LL-2,6-Diaminoheptanedioate <-> meso-2,6-Diaminoheptanedioate in the cytosol. diaminopimelate epimerase (EC 5.1.1.7), encoded by 556259.3.3751.peg. MetaNetX MNXR1432.
- L-Aspartate 4-semialdehyde + Pyruvate -> 2,3-Dihydrodipicolinate + 2 H2O + H+ in the cytosol. dihydrodipicolinate synthase (EC 4.3.3.7), encoded by (556259.3.peg.3430 and 556259.3.peg.3431) or 556259.3.peg.4312. MetaNetX MNXR1557.
- 2,3-Dihydrodipicolinate + H+ + NADPH -> NADP+ + 2,3,4,5-Tetrahydrodipicolinate in the cytosol. dihydrodipicolinate reductase (NADPH) (EC 1.3.1.26), encoded by 556259.3.peg.2999. MetaNetX MNXR1556.
- L-2-Amino-6-oxopimelate -> H2O + H+ + 2,3,4,5-Tetrahydrodipicolinate in the cytosol. L-2-Amino-6-oxopimelate conversion to 2,3,4,5-Tetrahydrodipicolinate (spontaneous), encoded by 556259.3.4166_12.peg. MetaNetX MNXR15641.
- L-lysine <-> (3S)-3,6-Diaminohexanoate in the cytosol. Lysine 2,3-aminomutase (EC 5.4.3.2), encoded by 556259.3.peg.1058. MetaNetX MNXR3345.

Genes: 556259.3.peg.4166, 556259.3.2999.peg, 556259.3.4312.peg, 556259.3.4167_17.peg, 556259.3.3751.peg, 556259.3.peg.2999, 556259.3.peg.3430, 556259.3.peg.3431, 556259.3.peg.4312, 556259.3.4166_12.peg, 556259.3.peg.1058